Lipoprotein biosynthesis (N-acyl transfer) in Streptomyces armeniacus

Class: Protein modification. Proteins placed by automatic annotation (unreviewed entries).

Member: apolipoprotein N-acyltransferase (EC 2.3.1.269). Genes: lnt (DVA86_19235, A0A345XS43), lnt (DVA86_12300, A0A345Y068)
  N-terminal S-1,2-diacyl-sn-glyceryl-L-cysteinyl-[lipoprotein] + a glycerophospholipid = N-acyl-S-1,2-diacyl-sn-glyceryl-L-cysteinyl-[lipoprotein] + a 2-acyl-sn-glycero-3-phospholipid + H(+) [RHEA:48228]
